Organism: Hydrogenibacillus N12, genome GCF_019645935.1 (Bacilli); 3 of 9 orthologous groups of one pathway present.

- UbiA, 4-hydroxybenzoate polyprenyltransferase (COG0382; EC 2.5.1.39): K2M58_RS08390 (WP_220677193.1, 289 aa)
- UbiD, 3-polyprenyl-4-hydroxybenzoate decarboxylase catalytic subunit (COG0043; EC 4.1.1.98): K2M58_RS01880 (WP_220678054.1, 591 aa)
- UbiX, 3-polyprenyl-4-hydroxybenzoate decarboxylase partner subunit (COG0163; EC 2.5.1.129): K2M58_RS08385 (WP_220677192.1, 213 aa)
Not found in this genome: UbiC (COG3161), UbiH (COG0654), AarF (COG0661), UbiG (COG2227), COQ7 (COG2941), COQ4 (COG5031)

Pathway or system: Ubiquinone biosynthesis.
